Oxidative phosphorylation in Flavisphingopyxis soli

Class: Energy metabolism. Proteins placed by automatic annotation (unreviewed entries).

Member: cytochrome-c oxidase (EC 7.1.1.9). Genes: ccoN (FSZ31_10075, A0A5C6U871), ctaD (FSZ31_03995, A0A5C6UT20)
  4 Fe(II)-[cytochrome c] + O2 + 8 H(+)(in) = 4 Fe(III)-[cytochrome c] + 2 H2O + 4 H(+)(out) [RHEA:11436]
Other members. Genes: FSZ31_09485 (A0A5C6U8P2), ccoP (FSZ31_10060, A0A5C6U8X1)
